Inorganic Ion Transport and Metabolism in Methanohalobium evestigatum Z-7303
Subsystem of KBase model GCF_000196655.1, a genome-scale metabolic model of Methanohalobium evestigatum Z-7303. It holds 7 reactions and 12 genes.
The model file names no subsystems; reactions are grouped by the subsystem or pathway that their identifiers have in BiGG, VMH, KEGG or MetaCyc, so a group may be only a fragment of its pathway.

reaction | equation | compartment | EC | gene rule | PMID
rxn05516_c0: Cadmium-translocating P-type ATPase | H2O [cytosol] + ATP [cytosol] + Cd2+ [cytosol] → ADP [cytosol] + Phosphate [cytosol] + H+ [cytosol] + Cd2+ [extracellular space] | several | 3.6.3.3, 3.6.3.46, 3.A.3.-.- | METEV_RS05125 and METEV_RS09160 | -
rxn05555_c0: iron (II) transport via ABC system | H2O [cytosol] + ATP [cytosol] + Fe2+ [extracellular space] → ADP [cytosol] + Phosphate [cytosol] + H+ [cytosol] + Fe2+ [cytosol] | several | - | feoB [METEV_RS06500] and METEV_RS06340 and feoB [METEV_RS10875] and METEV_RS06335 | -
rxn05145_c0: phosphate-transporting ATPase | H2O [cytosol] + ATP [cytosol] + Phosphate [extracellular space] ⇌ ADP [cytosol] + 2 Phosphate [cytosol] + H+ [cytosol] | several | 3.6.3.27, 3.A.1.7.-, 7.3.2.1 | pstA [METEV_RS00220] and METEV_RS00210 and pstB [METEV_RS00225] and pstC [METEV_RS00215] | -
rxn05150_c0: zinc transport via ABC system | H2O [cytosol] + ATP [cytosol] + Zn2+ [extracellular space] → ADP [cytosol] + Phosphate [cytosol] + Zn2+ [cytosol] + H+ [cytosol] | several | 3.A.1.15.-, 7.2.2.s | METEV_RS10455 and METEV_RS10460 and METEV_RS10450 | -
rxn05195_c0: ATP phosphohydrolase (ferric-ion-transporting) | H2O [cytosol] + ATP [cytosol] + fe3 [extracellular space] → ADP [cytosol] + Phosphate [cytosol] + H+ [cytosol] + fe3 [cytosol] | several | 3.6.3.30, 7.2.2.e | - | -
rxn10343_c0: Mercury (Hg+2) ABC transporter | H2O [cytosol] + ATP [cytosol] + Hg2+ [cytosol] → ADP [cytosol] + Phosphate [cytosol] + H+ [cytosol] + Hg2+ [extracellular space] | several | - | METEV_RS05125 and METEV_RS09160 | -
rxn08688_c0: Hydrogen sulfide oxidation | Sulfate + H+ → 2 O2 + H2S | cytosol | - | - | -

Genes: METEV_RS05125, METEV_RS09160, feoB, METEV_RS06340, METEV_RS06335, pstA, METEV_RS00210, pstB, pstC, METEV_RS10455, METEV_RS10460, METEV_RS10450